Fructose and mannose metabolism in Asticcacaulis taihuensis CGMCC 1 3431
Subsystem of EMBL GEMs Asticcacaulis taihuensis CGMCC 1 3431, a genome-scale metabolic model of Asticcacaulis taihuensis CGMCC 1 3431. It holds 3 reactions and 2 genes.
The model file names no subsystems; reactions are grouped by the subsystem or pathway that their identifiers have in BiGG, VMH, KEGG or MetaCyc, so a group may be only a fragment of its pathway.

1. D Fructose 1 phosphate D glyceraldehyde 3 phosphate lyase (FBA2), EC 4.1.2.13
   D-Fructose 1-phosphate ⇌ Dihydroxyacetone phosphate + D-Glyceraldehyde  (cytosol)
   Genes: WP_090645823.1

2. Mannose 1 phosphate guanylyltransferase (MAN1PT), EC 2.7.7.13
   GTP + H+ + D-Mannose 1-phosphate → GDP-D-mannose + Diphosphate  (cytosol)
   Genes: WP_090646881.1

3. D sorbitol dehydrogenase  D fructose producing (SBTD_D2), EC 1.1.1.15
   NAD+ + D-Sorbitol → D-Fructose + H+ + NADH  (cytosol)

Genes: WP_090645823.1, WP_090646881.1